EMBL GEMs Bacillus gobiensis FJAT 4402: Amino acids and related molecules
Organism: Bacillus gobiensis FJAT 4402
24 reactions and 23 genes.
The model file names no subsystems; reactions are grouped by the subsystem or pathway that their identifiers have in BiGG, VMH, KEGG or MetaCyc, so a group may be only a fragment of its pathway.

- Acetyl-CoA + H2O + 2,3,4,5-Tetrahydrodipicolinate => CoA + N Acetyl L 2 amino 6 oxopimelate in the cytosol. Tetrahydrodipicolinate acetyltransferase (EC 2.3.1.-, 2.3.1.89), encoded by WP_053602638.1.
- L-Glutamate + N Acetyl L 2 amino 6 oxopimelate => 2-Oxoglutarate + N6 Acetyl LL 2 6 diaminopimelate in the cytosol. Acetyl L L diaminopimelate aminotransferase, encoded by WP_053602627.1.
- H2O + N6 Acetyl LL 2 6 diaminopimelate <=> LL-2,6-Diaminoheptanedioate + Acetate in the cytosol. N6 acetyl LL 2 6 diaminoheptanedioate amidohydrolase, encoded by WP_053602639.1.
- 2-Oxoglutarate + L Ornithine => L-Glutamate + L-Glutamate 5-semialdehyde in the cytosol. Ornithine transaminase (EC 2.6.1.13), encoded by WP_053605447.1.
- L-Glutamate + 3-(Imidazol-4-yl)-2-oxopropyl phosphate => 2-Oxoglutarate + H+ + L-Histidinol phosphate in the cytosol. Histidinol phosphate transaminase (EC 2.6.1.9), encoded by WP_053603165.1 or WP_053604209.1.
- N2-Acetyl-L-ornithine + L-Glutamate <=> N-Acetyl-L-glutamate + L Ornithine in the cytosol. Ornithine transacetylase (EC 2.3.1.35), encoded by WP_053602450.1.
- Carbamoyl phosphate + L Ornithine <=> L-Citrulline + H+ + Phosphate in the cytosol. Ornithine carbamoyltransferase (EC 2.1.3.3), encoded by WP_053602455.1.
- D-Alanyl-D-alanine + H2O => 2 D-Alanine in the extracellular space. D alanyl aminopeptidase (EC 3.4.13.22), encoded by WP_053602561.1.
- (R)-2,3-Dihydroxy-3-methylpentanoate => H2O + R 2 Oxo 3 methylpentanoate in the cytosol. Dihydroxy acid dehydratase  2 3 dihydroxy 3 methylpentanoate, encoded by WP_053603579.1.
- H2O + L-Isoleucine + NAD+ <=> H+ + NADH + Ammonium + R 2 Oxo 3 methylpentanoate in the cytosol. Isoleucine dehydrogenase (EC 1.4.1.20, 1.4.1.9), encoded by WP_053603291.1.
- 2,3-diketo-5-methylthio-1-phosphopentane <=> H+ + 2 hydroxy 3 keto 5 methylthiopentenyl 1 phosphate in the cytosol. 2 3 diketo 5 methylthiopentyl 1 phosphate enolase (EC 3.1.3.77, 5.3.2.5), encoded by WP_053604911.1.
- H2O + 2 hydroxy 3 keto 5 methylthiopentenyl 1 phosphate => H+ + Phosphate + 1 2 dihydroxy 3 keto 5 methylthiopentene in the cytosol. 2 hydroxy 3 keto 5 methylthiopentenyl 1 phosphate phophatase, encoded by WP_053604910.1.
- NAD+ + 3-Hydroxy-2-methylpropanoate => H+ + NADH + 2R 2 Methyl 3 oxopropanoate in the cytosol. 3 hydroxyisobutyrate dehydrogenase, encoded by WP_098945326.1.
- L-Glutamine + 5-[(5-phospho-1-deoxyribulos-1-ylamino)methylideneamino]-1-(5-phosphoribosyl)imidazole-4-carboxamide => 5-Amino-1-(5-Phospho-D-ribosyl)imidazole-4-carboxamide + D-erythro-1-(Imidazol-4-yl)glycerol 3-phosphate + L-Glutamate + 2 H+ in the cytosol. Imidazole glycerol 3 phosphate synthase (EC 2.4.2.-, 4.1.3.-, 4.3.2.), encoded by WP_053604207.1.
- D-erythro-1-(Imidazol-4-yl)glycerol 3-phosphate + H+ => H2O + 3-(Imidazol-4-yl)-2-oxopropyl phosphate in the cytosol. Imidazoleglycerol phosphate dehydratase (EC 4.2.1.19), encoded by WP_053604210.1.
- CoA + NAD+ + S Methylmalonate semialdehyde => CO2 + NADH + Propanoyl-CoA in the cytosol. Methylmalonate semialdehyde dehydrogenase  acylating, encoded by WP_053606191.1.
- H+ + H2O + 1-(5-Phosphoribosyl)-AMP => 1-(5-Phosphoribosyl)-5-[(5-phosphoribosylamino)methylideneamino]imidazole-4-carboxamide in the cytosol. Phosphoribosyl AMP cyclohydrolase (EC 3.5.4.19), encoded by WP_053604206.1.
- O-Succinyl-L-homoserine + Methanethiol => H+ + L-Methionine + Succinate in the cytosol. O succinylhomoserine lyase  methanethiol (EC 4.2.99.9), encoded by WP_053602521.1.
- Hydrogen peroxide + L-Methionine => H2O + L methionine R oxide in the cytosol. L methionine R oxide  H2O2, encoded by WP_053603091.1.
- Reduced thioredoxin + L methionine R oxide => H2O + L-Methionine + Oxidized thioredoxin in the cytosol. L methionine R oxide reductase  trdrd, encoded by WP_053603091.1.
- Hydrogen peroxide + L-Methionine => H2O + L Methionine S oxide in the cytosol. L methionine S oxide reductase  H2O2, encoded by WP_053603092.1.
- Reduced thioredoxin + L Methionine S oxide => H2O + L-Methionine + Oxidized thioredoxin in the cytosol. L methionine S oxide reductase  trdrd (EC 1.8.4.13, 1.8.4.14), encoded by WP_053603092.1.
- L-Cysteine + H2O => H+ + Hydrogen sulfide + Ammonium + Pyruvate in the cytosol. Tryptophanase  L cysteine (EC 4.4.1.1, 4.4.1.28, 4.4.1.8), encoded by WP_053603554.1.
- L-Aspartate + 2-keto-4-methylthiobutyrate => L-Methionine + Oxaloacetate in the cytosol. 2 keto 4 methylthiobutyrate transamination, encoded by WP_053602597.1.